Fatty acid beta-oxidation in Paludifilum halophilum

Class: Lipid metabolism. Proteins placed by automatic annotation (unreviewed entries).

Member: 3-hydroxyacyl-CoA dehydrogenase (EC 1.1.1.35). Genes: CHM34_13405 (A0A235B510)
  a (3S)-3-hydroxyacyl-CoA + NAD(+) = a 3-oxoacyl-CoA + NADH + H(+) [RHEA:22432]
